A KEGG organism pathway
Organism: Salinirubellus salinus (Prokaryotes > Archaea > Methanobacteriota > Salinirubellus)
The steps and any description are KEGG's general ones. This genome's genes are matched to them by orthology.

Reactions
  L-Selenocysteine => L-Alanine + Hydrogen selenide. L-Selenocysteine + Reduced acceptor <=> Hydrogen selenide + L-Alanine + Acceptor (R03599, EC 4.4.1.16). Catalysed by cysteine desulfurase / selenocysteine lyase: N0B31_18385.
  Se-Methyl-L-selenocysteine => Methaneselenol. Se-Methyl-L-selenocysteine + H2O <=> Pyruvate + Ammonia + Methaneselenol (R09366, EC 4.4.1.1). Catalysed by cystathionine gamma-lyase: N0B31_01540.
  Selenohomocysteine => L-Selenomethionine. Selenohomocysteine + 5-Methyltetrahydropteroyltri-L-glutamate <=> L-Selenomethionine + Tetrahydropteroyltri-L-glutamate (R09365, EC 2.1.1.14). Catalysed by 5-methyltetrahydropteroyltriglutamate--homocysteine methyltransferase: N0B31_05820, N0B31_05825.
  L-Selenomethionine => Methaneselenol. L-Selenomethionine + H2O <=> Methaneselenol + Ammonia + 2-Oxobutanoate (R04770, EC 4.4.1.1). Catalysed by cystathionine gamma-lyase: N0B31_01540.
  L-Selenomethionine => Selenomethionyl-tRNA(Met). ATP + L-Selenomethionine + tRNA(Met) <=> AMP + Diphosphate + Selenomethionyl-tRNA(Met) (R04773, EC 6.1.1.10). Catalysed by methionyl-tRNA synthetase: metG (N0B31_01300).
  Selenite => Hydrogen selenide. Hydrogen selenide + 3 NADP+ + 3 H2O <=> Selenite + 3 NADPH + 5 H+ (R03596, EC 1.8.1.9). Catalysed by thioredoxin reductase (NADPH): N0B31_03295, N0B31_05540.
  Methylselenic acid => Methaneselenol. 2 NADPH + 2 H+ + Methylselenic acid <=> 2 NADP+ + 2 H2O + Methaneselenol (R09372, EC 1.8.1.9). Catalysed by thioredoxin reductase (NADPH): N0B31_03295, N0B31_05540.

Name of this pathway: Selenocompound metabolism - Salinirubellus salinus
KEGG pathway ssai00450
Class: Metabolism > Metabolism of other amino acids
